G1/S transition

Organism: Oryza australiensis
Source: Plant Reactome R-OAU-9640887

Inferred computationally, by protein orthology, from the curated rice pathway; names of forms and residue numbers follow that pathway's proteins.

Part of: Mitosis
Contains the pathways:
- Activation of pre-replication complex

Steps:

Step 1: Activation of E2F:DP complex
Equation: DP:E2F:RBR -> DP:E2F + Homologues of Phospho-RBR1
Compartment: nucleoplasm
Enzyme or catalyst: Phospho-CDKA:CycD, cyclin-dependent protein serine/threonine kinase activity (EC 2.7.11.22)
Where:
  DP:E2F:RBR = complex of Homologues of DP transcription factor, Homologues of E2F2, Homologues of RBR1
  Homologues of DP transcription factor = any of AuLcomp102777_c0_seq1, AuLcomp102777_c0_seq3, AuLcomp102777_c0_seq5, AuLcomp102777_c0_seq2, AuLcomp102777_c0_seq4
  Homologues of E2F2 = any of AuLcomp181620_c0_seq1, AuLcomp181364_c0_seq1, AuLcomp117579_c0_seq1, AuLcomp117521_c0_seq1
  Homologues of RBR1 = any of AuLcomp533876_c0_seq1, AuLcomp530560_c0_seq1, AuLcomp337884_c0_seq1, AuLcomp194747_c0_seq1, AuLcomp338846_c0_seq1, AuLcomp44731_c0_seq1, AuLcomp194394_c0_seq1
  DP:E2F = complex of Homologues of DP transcription factor, Homologues of E2F2
  Homologues of Phospho-RBR1 = any of phospho-AuLcomp533876_c0_seq1, phospho-AuLcomp530560_c0_seq1, phospho-AuLcomp337884_c0_seq1, phospho-AuLcomp194747_c0_seq1, phospho-AuLcomp338846_c0_seq1, phospho-AuLcomp44731_c0_seq1, phospho-AuLcomp194394_c0_seq1
  phospho-AuLcomp533876_c0_seq1: with phosphorylated residue
  phospho-AuLcomp530560_c0_seq1: with phosphorylated residue
  phospho-AuLcomp337884_c0_seq1: with phosphorylated residue
  phospho-AuLcomp194747_c0_seq1: with phosphorylated residue
  phospho-AuLcomp338846_c0_seq1: with phosphorylated residue
  phospho-AuLcomp44731_c0_seq1: with phosphorylated residue
  phospho-AuLcomp194394_c0_seq1: with phosphorylated residue
  Phospho-CDKA:CycD = complex of Homologues of CycD4-1, Homologues of Phospho-CDKA-1
  Homologues of CycD4-1 = any of AuLcomp1130_c0_seq22, AuLcomp34689_c0_seq1, AuLcomp1130_c0_seq19, AuLcomp1129_c0_seq9, AuLcomp1129_c0_seq5, AuLcomp1129_c0_seq3, AuLcomp1129_c0_seq8, AuLcomp1129_c0_seq6
  Homologues of Phospho-CDKA-1 = any of phospho-AuLcomp41912_c0_seq1, phospho-AuLcomp41866_c0_seq2, phospho-AuLcomp41912_c0_seq4, phospho-AuLcomp41912_c0_seq2, phospho-AuLcomp41866_c0_seq1, phospho-AuLcomp41866_c0_seq5, phospho-AuLcomp41866_c0_seq4, phospho-AuLcomp41912_c0_seq3
  phospho-AuLcomp41912_c0_seq1: with phosphorylated residue
  phospho-AuLcomp41866_c0_seq2: with phosphorylated residue
  phospho-AuLcomp41912_c0_seq4: with phosphorylated residue
  phospho-AuLcomp41912_c0_seq2: with phosphorylated residue
  phospho-AuLcomp41866_c0_seq1: with phosphorylated residue
  phospho-AuLcomp41866_c0_seq5: with phosphorylated residue
  phospho-AuLcomp41866_c0_seq4: with phosphorylated residue
  phospho-AuLcomp41912_c0_seq3: with phosphorylated residue

Participating genes (sub-pathways included) (40): AuLcomp102777_c0_seq1, AuLcomp102777_c0_seq2, AuLcomp102777_c0_seq3, AuLcomp102777_c0_seq4, AuLcomp102777_c0_seq5, AuLcomp112796_c0_seq1, AuLcomp112855_c0_seq1, AuLcomp1129_c0_seq3, AuLcomp1129_c0_seq5, AuLcomp1129_c0_seq6, AuLcomp1129_c0_seq8, AuLcomp1129_c0_seq9, AuLcomp1130_c0_seq19, AuLcomp1130_c0_seq22, AuLcomp117521_c0_seq1, AuLcomp117579_c0_seq1, AuLcomp181364_c0_seq1, AuLcomp181620_c0_seq1, AuLcomp194394_c0_seq1, AuLcomp194747_c0_seq1, AuLcomp27382_c0_seq1, AuLcomp27383_c0_seq1, AuLcomp337884_c0_seq1, AuLcomp338846_c0_seq1, AuLcomp34689_c0_seq1, AuLcomp41440_c0_seq1, AuLcomp41455_c0_seq1, AuLcomp41866_c0_seq1, AuLcomp41866_c0_seq2, AuLcomp41866_c0_seq4, AuLcomp41866_c0_seq5, AuLcomp41912_c0_seq1, AuLcomp41912_c0_seq2, AuLcomp41912_c0_seq3, AuLcomp41912_c0_seq4, AuLcomp44731_c0_seq1, AuLcomp49288_c0_seq1, AuLcomp49299_c0_seq1, AuLcomp530560_c0_seq1, AuLcomp533876_c0_seq1